# Benzoate degradation - Legionella spiritensis
KEGG pathway lss00362
Organism: Legionella spiritensis (Prokaryotes > Bacteria > other Gammaproteobacteria > Legionella)
Projected from a reference pathway through KEGG orthologs, so not all of it need apply to this organism.
Class: Metabolism > Xenobiotics biodegradation and metabolism

Reactions
- 4-Hydroxy-2-oxopentanoate => Acetaldehyde + Pyruvate. Acetaldehyde + Pyruvate <=> 4-Hydroxy-2-oxopentanoate (R00750, EC 4.1.3.39). Catalysed by 4-hydroxy 2-oxovalerate aldolase: bphI (NCTC12082_02515).
- 3-Oxoadipyl-CoA => Succinyl-CoA + Acetyl-CoA. Succinyl-CoA + Acetyl-CoA <=> CoA + 3-Oxoadipyl-CoA (R00829, EC 2.3.1.16). Catalysed by acetyl-CoA acyltransferase: fadA (NCTC12082_00565).
- 3-Hydroxypimeloyl-CoA => 3-Oxopimeloyl-CoA. 3-Hydroxypimeloyl-CoA + NAD+ <=> 3-Oxopimeloyl-CoA + NADH + H+ (R05305, EC 1.1.1.35). Catalysed by 3-hydroxyacyl-CoA dehydrogenase / enoyl-CoA hydratase / 3-hydroxybutyryl-CoA epimerase: yfcX (NCTC12082_00375); 3-hydroxyacyl-CoA dehydrogenase: fadB (NCTC12082_00566).
- 3-Oxopimeloyl-CoA => Glutaryl-CoA. 3-Oxopimeloyl-CoA + CoA <=> Glutaryl-CoA + Acetyl-CoA (R05586, EC 2.3.1.16). Catalysed by acetyl-CoA acyltransferase: fadA.
- Glutaryl-CoA => Crotonoyl-CoA. Glutaryl-CoA + Electron-transferring flavoprotein <=> Crotonoyl-CoA + Reduced electron-transferring flavoprotein + CO2 (R02488, EC 1.3.8.6). Catalysed by glutaryl-CoA dehydrogenase: NCTC12082_01722.
- Crotonoyl-CoA => (S)-3-Hydroxybutanoyl-CoA. (S)-3-Hydroxybutanoyl-CoA <=> Crotonoyl-CoA + H2O (R03026, EC 4.2.1.17). Catalysed by 3-hydroxyacyl-CoA dehydrogenase / enoyl-CoA hydratase / 3-hydroxybutyryl-CoA epimerase: yfcX.
- Acetoacetyl-CoA => Acetyl-CoA. 2 Acetyl-CoA <=> CoA + Acetoacetyl-CoA (R00238, EC 2.3.1.16, 2.3.1.9). Catalysed by acetyl-CoA C-acetyltransferase: paaJ (NCTC12082_02859), yfcY (NCTC12082_00256), pcaF (NCTC12082_00374); acetyl-CoA acyltransferase: fadA.
